# Inositol phosphate metabolism - Cordyceps militaris
KEGG pathway cmt00562
Organism: Cordyceps militaris (Eukaryotes > Fungi > Ascomycetes > Sordariomycetes)
Genes are placed on KEGG's reference pathway by orthology. The organism may not use every step.
Class: Metabolism > Carbohydrate metabolism

Inositol phosphate metabolism, PI=> PIP2 => Ins(1,4,5)P3 => Ins(1,3,4,5)P4 (module M00130, partly present):
1. 1-Phosphatidyl-D-myo-inositol => 1-Phosphatidyl-1D-myo-inositol 4-phosphate. ATP + 1-Phosphatidyl-D-myo-inositol <=> ADP + 1-Phosphatidyl-1D-myo-inositol 4-phosphate (R03361, EC 2.7.1.67). Catalysed by phosphatidylinositol 4-kinase A: CCM_06818; phosphatidylinositol 4-kinase type 2: CCM_02448; phosphatidylinositol 4-kinase B: CCM_07525.
2. 1-Phosphatidyl-1D-myo-inositol 4-phosphate => 1-Phosphatidyl-D-myo-inositol 4,5-bisphosphate. ATP + 1-Phosphatidyl-1D-myo-inositol 4-phosphate <=> ADP + 1-Phosphatidyl-D-myo-inositol 4,5-bisphosphate (R03469, EC 2.7.1.68). Catalysed by 1-phosphatidylinositol-4-phosphate 5-kinase: CCM_01361.
3. 1-Phosphatidyl-D-myo-inositol 4,5-bisphosphate => D-myo-Inositol 1,4,5-trisphosphate. 1-Phosphatidyl-D-myo-inositol 4,5-bisphosphate + H2O <=> D-myo-Inositol 1,4,5-trisphosphate + 1,2-Diacyl-sn-glycerol (R03435, EC 3.1.4.11). Catalysed by phosphatidylinositol phospholipase C, delta: CCM_06860, CCM_03328, CCM_07897.
4. D-myo-Inositol 1,4,5-trisphosphate => 1D-myo-Inositol 1,3,4,5-tetrakisphosphate. Reaction R03433. No gene is listed for this step.

Further reactions:
  1D-myo-Inositol 3-phosphate => myo-Inositol. 1D-myo-Inositol 3-phosphate + H2O <=> myo-Inositol + Orthophosphate (R01187, EC 3.1.3.25). Catalysed by myo-inositol-1(or 4)-monophosphatase: CCM_02973.
  1D-myo-Inositol 1,3,4,6-tetrakisphosphate => 1D-myo-Inositol 1,3,4,5,6-pentakisphosphate. ATP + 1D-myo-Inositol 1,3,4,6-tetrakisphosphate <=> ADP + 1D-myo-Inositol 1,3,4,5,6-pentakisphosphate (R03478, EC 2.7.1.140). Catalysed by inositol-polyphosphate multikinase: CCM_08832.
  1D-myo-Inositol 1,3,4,5,6-pentakisphosphate => Phytic acid. Phytic acid + ADP <=> 1D-myo-Inositol 1,3,4,5,6-pentakisphosphate + ATP (R05202, EC 2.7.1.158). Catalysed by inositol-pentakisphosphate 2-kinase: CCM_01434.
  1-Phosphatidyl-D-myo-inositol => Inositol 1-phosphate. 1-Phosphatidyl-D-myo-inositol + H2O <=> Inositol 1-phosphate + 1,2-Diacyl-sn-glycerol (R03332, EC 3.1.4.11, 3.1.4.3, 4.6.1.13). Catalysed by phospholipase C: CCM_04826, CCM_08292, CCM_08305, CCM_08323; 1-phosphatidylinositol phosphodiesterase: CCM_02309, CCM_09301; phosphatidylinositol phospholipase C, delta: CCM_06860, CCM_03328, CCM_07897.
  Inositol 1-phosphate => myo-Inositol. Inositol 1-phosphate + H2O <=> myo-Inositol + Orthophosphate (R01185, EC 3.1.3.25). Catalysed by myo-inositol-1(or 4)-monophosphatase: CCM_02973.
  myo-Inositol <=> 2,4,6/3,5-Pentahydroxycyclohexanone. myo-Inositol + NAD+ <=> 2,4,6/3,5-Pentahydroxycyclohexanone + NADH + H+ (R01183, EC 1.1.1.18). Catalysed by myo-inositol 2-dehydrogenase / D-chiro-inositol 1-dehydrogenase: CCM_03114.
  3-Oxopropanoate => Acetyl-CoA. 3-Oxopropanoate + CoA + NAD+ <=> Acetyl-CoA + CO2 + NADH + H+ (R00705, EC 1.2.1.18, 1.2.1.27). Catalysed by malonate-semialdehyde dehydrogenase (acetylating) / methylmalonate-semialdehyde dehydrogenase: CCM_06293.
  3-Oxopropanoate => Acetyl-CoA. 3-Oxopropanoate + CoA + NADP+ <=> Acetyl-CoA + CO2 + NADPH + H+ (R00706, EC 1.2.1.18). Catalysed by malonate-semialdehyde dehydrogenase (acetylating) / methylmalonate-semialdehyde dehydrogenase: CCM_06293.
  Glycerone phosphate => D-Glyceraldehyde 3-phosphate. D-Glyceraldehyde 3-phosphate <=> Glycerone phosphate (R01015, EC 5.3.1.1). Catalysed by triosephosphate isomerase (TIM): CCM_01674.
  myo-Inositol => D-Glucuronate. myo-Inositol + Oxygen <=> D-Glucuronate + H2O (R01184, EC 1.13.99.1). Catalysed by inositol oxygenase: CCM_00628.
  myo-Inositol => 1-Phosphatidyl-D-myo-inositol. CDP-diacylglycerol + myo-Inositol <=> CMP + 1-Phosphatidyl-D-myo-inositol (R01802, EC 2.7.8.11). Catalysed by CDP-diacylglycerol--inositol 3-phosphatidyltransferase: CCM_05258.
  1-Phosphatidyl-D-myo-inositol => 1-Phosphatidyl-1D-myo-inositol 3-phosphate. ATP + 1-Phosphatidyl-D-myo-inositol <=> ADP + 1-Phosphatidyl-1D-myo-inositol 3-phosphate (R03362, EC 2.7.1.137). Catalysed by phosphatidylinositol 3-kinase: CCM_03362.
  1-Phosphatidyl-D-myo-inositol 4,5-bisphosphate => 1-Phosphatidyl-1D-myo-inositol 4-phosphate. 1-Phosphatidyl-D-myo-inositol 4,5-bisphosphate + H2O <=> 1-Phosphatidyl-1D-myo-inositol 4-phosphate + Orthophosphate (R04404, EC 3.1.3.36). Catalysed by inositol polyphosphate 5-phosphatase INPP5B/F: CCM_09079; synaptojanin: CCM_06956.
  1-Phosphatidyl-1D-myo-inositol 3-phosphate => 1-Phosphatidyl-1D-myo-inositol 3,5-bisphosphate. ATP + 1-Phosphatidyl-1D-myo-inositol 3-phosphate <=> ADP + 1-Phosphatidyl-1D-myo-inositol 3,5-bisphosphate (R05802, EC 2.7.1.150). Catalysed by 1-phosphatidylinositol-3-phosphate 5-kinase: CCM_07600.
  1-Phosphatidyl-1D-myo-inositol 3,5-bisphosphate => 1-Phosphatidyl-1D-myo-inositol 5-phosphate. 1-Phosphatidyl-1D-myo-inositol 3,5-bisphosphate + H2O <=> 1-Phosphatidyl-1D-myo-inositol 5-phosphate + Orthophosphate (R10928, EC 3.1.3.95). Catalysed by myotubularin-related protein 6/7/8: CCM_07402.
  Phosphatidylinositol-3,4,5-trisphosphate => 1-Phosphatidyl-1D-myo-inositol 3,4-bisphosphate. Phosphatidylinositol-3,4,5-trisphosphate + H2O <=> 1-Phosphatidyl-1D-myo-inositol 3,4-bisphosphate + Orthophosphate (R09827, EC 3.1.3.36). Catalysed by inositol polyphosphate 5-phosphatase INPP5B/F: CCM_09079; synaptojanin: CCM_06956.
  1-Phosphatidyl-1D-myo-inositol 3,5-bisphosphate => 1-Phosphatidyl-1D-myo-inositol 3-phosphate. 1-Phosphatidyl-1D-myo-inositol 3,5-bisphosphate + H2O <=> 1-Phosphatidyl-1D-myo-inositol 3-phosphate + Orthophosphate (R12124, EC 3.1.3.-). Catalysed by phosphatidylinositol 3,5-bisphosphate 5-phosphatase: CCM_00387.
  1-Phosphatidyl-1D-myo-inositol 4-phosphate => 1-Phosphatidyl-D-myo-inositol. 1-Phosphatidyl-1D-myo-inositol 4-phosphate + H2O <=> 1-Phosphatidyl-D-myo-inositol + Orthophosphate (R11680, EC 3.1.3.-). Catalysed by phosphatidylinositol 4-phosphatase: CCM_04116.
  myo-Inositol 4-phosphate => myo-Inositol. myo-Inositol 4-phosphate + H2O <=> myo-Inositol + Orthophosphate (R01186, EC 3.1.3.25). Catalysed by myo-inositol-1(or 4)-monophosphatase: CCM_02973.
  D-myo-Inositol 1,4,5-trisphosphate => 1D-myo-Inositol 1,4,5,6-tetrakisphosphate. ATP + D-myo-Inositol 1,4,5-trisphosphate <=> ADP + 1D-myo-Inositol 1,4,5,6-tetrakisphosphate (R05800, EC 2.7.1.151). Catalysed by inositol-polyphosphate multikinase: CCM_08832.
  1D-myo-Inositol 1,4,5,6-tetrakisphosphate => 1D-myo-Inositol 1,3,4,5,6-pentakisphosphate. ATP + 1D-myo-Inositol 1,4,5,6-tetrakisphosphate <=> ADP + 1D-myo-Inositol 1,3,4,5,6-pentakisphosphate (R05801, EC 2.7.1.151). Catalysed by inositol-polyphosphate multikinase: CCM_08832.
  D-Glucose 6-phosphate <=> 1D-myo-Inositol 3-phosphate (R07324, EC 5.5.1.4). Catalysed by myo-inositol-1-phosphate synthase: CCM_08408.
  1D-chiro-Inositol <=> 1-Keto-D-chiro-inositol. 1D-chiro-Inositol + NAD+ <=> 1-Keto-D-chiro-inositol + NADH + H+ (R09951, EC 1.1.1.369). Catalysed by myo-inositol 2-dehydrogenase / D-chiro-inositol 1-dehydrogenase: CCM_03114.
